AGORA2 Clostridium stercorarium subsp leptospartum DSM 9219: Beta-alanine metabolism
Organism: Clostridium stercorarium subsp leptospartum DSM 9219
3 reactions and 1 gene.

1. Aminobutyraldehyde Dehydrogenase (ABUTD), EC 1.2.1.-, 1.2.1.19, 1.2.1.3
   4-Aminobutanal + Water + Nicotinamide adenine dinucleotide => 4-Aminobutanoate + 2 proton + Nicotinamide adenine dinucleotide - reduced  (cytosol)
   Genes: CSTERLE_RS10945

2. 4-Aminobutyraldehyde:nad[c]+ oxidoreductase (ABUTR), EC 1.2.1.3
   4-Aminobutanal + Water + Nicotinamide adenine dinucleotide phosphate <=> 4-Aminobutanoate + 2 proton + Nicotinamide adenine dinucleotide phosphate - reduced  (cytosol)
   Genes: CSTERLE_RS10945

3. Beta-Aminopropion Aldehyde:NAD+ Oxidoreductase (BAMPPALDOX)
   beta-Aminopropion aldehyde + Water + Nicotinamide adenine dinucleotide => beta-alanine + 2 proton + Nicotinamide adenine dinucleotide - reduced  (cytosol)
   Genes: CSTERLE_RS10945